Organism: Aspergillus candidus. Proteins placed by automatic annotation (unreviewed entries).

Sub-pathway: (S)-dihydroorotate from bicarbonate
Step 2 of 3: aspartate carbamoyltransferase (EC 2.1.3.2); carbamoyl-phosphate synthase (glutamine-hydrolyzing) (EC 6.3.5.5); carbamoyl-phosphate synthase (ammonia) (EC 6.3.4.16); glutaminase (EC 3.5.1.2). Genes: BDW47DRAFT_90672 (A0A2I2EZ56)
  carbamoyl phosphate + L-aspartate = N-carbamoyl-L-aspartate + phosphate + H(+) [RHEA:20013]
  hydrogencarbonate + L-glutamine + 2 ATP + H2O = carbamoyl phosphate + L-glutamate + 2 ADP + phosphate + 2 H(+) [RHEA:18633]
  hydrogencarbonate + NH4(+) + 2 ATP = carbamoyl phosphate + 2 ADP + phosphate + 2 H(+) [RHEA:18029]
  L-glutamine + H2O = L-glutamate + NH4(+) [RHEA:15889]

Sub-pathway: orotate from (S)-dihydroorotate (quinone route)
Step 1 of 1: dihydroorotate dehydrogenase (quinone) (EC 1.3.5.2). Genes: BDW47DRAFT_95182 (A0A2I2EYK5)
  (S)-dihydroorotate + a quinone = orotate + a quinol [RHEA:30187]

Sub-pathway: UMP from orotate
Step 1 of 2: orotate phosphoribosyltransferase (EC 2.4.2.10). Genes: BDW47DRAFT_112687 (A0A2I2F0P9)
  orotidine 5'-phosphate + diphosphate = orotate + 5-phospho-alpha-D-ribose 1-diphosphate [RHEA:10380]
Step 2 of 2: orotidine-5'-phosphate decarboxylase (EC 4.1.1.23). Genes: BDW47DRAFT_38769 (A0A2I2F9B8)
  orotidine 5'-phosphate + H(+) = UMP + CO2 [RHEA:11596]

Not placed at a step:
Other members. Genes: BDW47DRAFT_121225 (A0A2I2EYH7)

Pathway: UMP biosynthesis via de novo pathway (pyrimidine metabolism) in Aspergillus candidus.
